(R)-mevalonate biosynthesis in Lingula anatina

Class: Metabolic intermediate biosynthesis. Proteins placed by automatic annotation (unreviewed entries).

Sub-pathway: (R)-mevalonate from acetyl-CoA
Step 2 of 3: hydroxymethylglutaryl-CoA synthase (EC 2.3.3.10). Genes: LOC106166027 (A0A1S3IPP2), LOC106176766 (A0A1S3JWJ0)
  acetoacetyl-CoA + acetyl-CoA + H2O = (3S)-3-hydroxy-3-methylglutaryl-CoA + CoA + H(+) [RHEA:10188]
Step 3 of 3: hydroxymethylglutaryl-CoA reductase (NADPH) (EC 1.1.1.34). Genes: LOC106162017 (A0A1S3I8I3)
  (R)-mevalonate + 2 NADP(+) + CoA = (3S)-3-hydroxy-3-methylglutaryl-CoA + 2 NADPH + 2 H(+) [RHEA:15989]
